L-arginine degradation via AST pathway in Vreelandella nanhaiensis

Class: Amino-acid degradation. Proteins placed by automatic annotation (unreviewed entries).

Sub-pathway: L-glutamate and succinate from L-arginine
Step 2 of 5: N-succinylarginine dihydrolase (EC 3.5.3.23). Genes: astB (ELY38_04200, A0A433KVD7)
  N(2)-succinyl-L-arginine + 2 H2O + 2 H(+) = N(2)-succinyl-L-ornithine + 2 NH4(+) + CO2 [RHEA:19533]
Step 4 of 5: succinylglutamate-semialdehyde dehydrogenase (EC 1.2.1.71). Genes: astD (ELY38_04205, A0A433KVN6)
  N-succinyl-L-glutamate 5-semialdehyde + NAD(+) + H2O = N-succinyl-L-glutamate + NADH + 2 H(+) [RHEA:10812]
Step 5 of 5: succinylglutamate desuccinylase (EC 3.5.1.96). Genes: astE (ELY38_00485, A0A3S0YMP8)
  N-succinyl-L-glutamate + H2O = L-glutamate + succinate [RHEA:15169]
